# Cell cycle > mitosis and meiosis > metaphase to anaphase transition > Anaphase-Promoting Complex/Cyclosome (APC/C)-dependent ubiquitination > APC/C E3 ubiquitin ligase complex

Organism: Arabidopsis thaliana
Source: MapMan bin assignment (Mercator4 X4, Ensembl Plants 39)

Cell cycle > mitosis and meiosis > metaphase to anaphase transition > Anaphase-Promoting Complex/Cyclosome (APC/C)-dependent ubiquitination > APC/C E3 ubiquitin ligase complex > platform subcomplex (2):
APC4, EMB2771

Cell cycle > mitosis and meiosis > metaphase to anaphase transition > Anaphase-Promoting Complex/Cyclosome (APC/C)-dependent ubiquitination > APC/C E3 ubiquitin ligase complex > arc lamp subcomplex (5):
APC6, APC7, APC8, CDC27a, HBT

Cell cycle > mitosis and meiosis > metaphase to anaphase transition > Anaphase-Promoting Complex/Cyclosome (APC/C)-dependent ubiquitination > APC/C E3 ubiquitin ligase complex > catalytic core subcomplex (1):
- APC11 (anaphase-promoting complex/cyclosome 11)

Identifier: 13.3.4.1.1
Parent bin: Cell cycle > mitosis and meiosis > metaphase to anaphase transition > Anaphase-Promoting Complex/Cyclosome (APC/C)-dependent ubiquitination
Child terms with annotated genes: Cell cycle > mitosis and meiosis > metaphase to anaphase transition > Anaphase-Promoting Complex/Cyclosome (APC/C)-dependent ubiquitination > APC/C E3 ubiquitin ligase complex > platform subcomplex (2); Cell cycle > mitosis and meiosis > metaphase to anaphase transition > Anaphase-Promoting Complex/Cyclosome (APC/C)-dependent ubiquitination > APC/C E3 ubiquitin ligase complex > arc lamp subcomplex (5); Cell cycle > mitosis and meiosis > metaphase to anaphase transition > Anaphase-Promoting Complex/Cyclosome (APC/C)-dependent ubiquitination > APC/C E3 ubiquitin ligase complex > catalytic core subcomplex (1)
